D-alanine biosynthesis in Salinimonas iocasae

Class: Amino-acid biosynthesis. Proteins placed by automatic annotation (unreviewed entries).

Sub-pathway: D-alanine from L-alanine
Step 1 of 1: alanine racemase (EC 5.1.1.1). Genes: alr (FBQ74_15115, A0A5B7YI98)
  L-alanine = D-alanine [RHEA:20249]
